Target: Myog
Organism: Rattus norvegicus (translated from human by orthology)
Identifier: F7EW09

Regulation collected from pathway and interaction resources:
A6JBF3 activates Myog [HINT, HPRD, Lit-BM-17, SIGNOR; PMID 24860983, 9234731]
Camk2a acts on Myog [phosphoELM; PMID 14751541, 14966278]
Mdfi inhibits Myog [HPRD, Lit-BM-17, SIGNOR, SPIKE; PMID 8797820, 16713569]
Polr2c activates Myog [HINT, HPRD, Lit-BM-17, Wang; PMID 12207009, 12860379]
A0A8I6A6S0 inhibits Myog [SIGNOR; PMID 21902831]
Tbx2 inhibits Myog [SIGNOR; PMID 24470334]
Signalling regulators without a cited paper, each activates Myog: Il4 [Wang]
Myod1 induces transcription of Myog [ARACNe-GTEx, ExTRI, NTNU.Curated, PAZAR, SIGNOR, DoRothEA confidence D; PMID 10548518, 11279181, 11784084, 12101422, 12578986, 12694204, 12782625, 15149596, 15798192, 1581290, 15870273, 16847330, 16858404, 16901893, 1718977, 17562853, 17932502, 17940050, 18676376, 19723804, 20026657, 20466877, 21543328, 21892963, 22710712, 22773876, 24550007, 2560751, 7852366, 8119948, 9571041]
Myog induces transcription of Myog [ExTRI, SIGNOR; PMID 10861859, 11784084, 12040025, 12782625, 1324403, 15870273, 1659574, 16847330, 17194702, 17873280, 18676817, 19008232, 19661918, 19949307, 21543328, 21625269, 22426358, 22773876, 23079703, 23211595, 24934157, 2560751, 7601128, 8954080]
Mef2a induces transcription of Myog [ExTRI, NTNU.Curated, PAZAR, DoRothEA confidence D; PMID 10548518, 10973962, 12694204, 1324403, 17940050, 20498275, 7601128, 8006037, 8264638]
A6IGC9 induces transcription of Myog [ExTRI, GEREDB, Pavlidis2021; PMID 10548518, 11784084, 1315706, 1341049, 14724123]
Mef2c induces transcription of Myog [ExTRI, GEREDB, ORegAnno, Pavlidis2021, DoRothEA confidence D; PMID 10617583, 15044954, 17932502, 18086704]
A6HC52 induces transcription of Myog [ExTRI, SIGNOR; PMID 20498275, 23079703, 9826681]
Elf4 induces transcription of Myog [ExTRI, ORegAnno; PMID 12058061, 23079703, 15933209]
Foxo1 (Forkhead box protein O1) induces transcription of Myog [ExTRI, NTNU.Curated; PMID 17922034, 22710712]
Mbd2 induces transcription of Myog [ExTRI, TRRUST, DoRothEA confidence D; PMID 19661918, 19949307]
A6HD34 represses transcription of Myog [ExTRI, NTNU.Curated; PMID 12782625]
A6J730 represses transcription of Myog [SIGNOR; PMID 23435416]
A6JXQ0 induces transcription of Myog [ExTRI, SIGNOR; PMID 18676376]
Dach2 represses transcription of Myog [SIGNOR; PMID 17075071]
Mefv regulates transcription of Myog [ORegAnno; PMID 15933209]
Nfia induces transcription of Myog [SIGNOR; PMID 32991581]
Skil represses transcription of Myog [GOA; PMID 16966324]
Smarcd3 induces transcription of Myog [SIGNOR; PMID 15870273]
Znhit1 induces transcription of Myog [SIGNOR; PMID 20473270]
Transcription factors without a cited paper, each regulates transcription of Myog: Nr2f2 [TFe, DoRothEA confidence A]
Binding partners, no direction known: A6JIQ4 [BioGRID, HINT, HPRD, Lit-BM-17, SPIKE; PMID 10082523, 8617811]; Cluap1 [HuRI, IntAct; PMID 25416956, 31515488, 32296183]; Id1 [Cui2007, HPRD, HuRI, IntAct, NetPath, Wang; PMID 9242638, 32296183]; Id2 [Cui2007, HPRD, NetPath, Wang; PMID 9242638]; Id3 [Cui2007, HPRD, NetPath, Wang; PMID 9242638]; Ikbip [HuRI, IntAct; PMID 25416956, 31515488, 32296183]; Mlh1 [HINT, HuRI, IntAct; PMID 25910212, 25416956, 29892012, 31515488, 32296183]; Tcf3 [BioGRID, DIP, HINT, HPRD, Lit-BM-17; PMID 1325437, 2163343, 33961781, 9242638, 26186194]